A KEGG organism pathway
Organism: Paremcibacter congregatus (Prokaryotes > Bacteria > Alphaproteobacteria > Paremcibacter)
Projected from a reference pathway through KEGG orthologs, so not all of it need apply to this organism.

[Reactions]
  Chloroacetaldehyde => Chloroacetic acid. Chloroacetaldehyde + NAD+ + H2O <=> Chloroacetic acid + NADH + H+ (R05286, EC 1.2.1.3). Catalysed by aldehyde dehydrogenase (NAD+): FIV45_04120.
  trans-3-Chloro-2-propene-1-ol => trans-3-Chloroallyl aldehyde. trans-3-Chloro-2-propene-1-ol + NAD+ <=> trans-3-Chloroallyl aldehyde + NADH + H+ (R05233, EC 1.1.1.1). Catalysed by S-(hydroxymethyl)glutathione dehydrogenase / alcohol dehydrogenase: FIV45_14110; alcohol dehydrogenase, propanol-preferring: FIV45_05355.
  trans-3-Chloroallyl aldehyde => trans-3-Chloroacrylic acid. trans-3-Chloroallyl aldehyde + H2O <=> trans-3-Chloroacrylic acid + 2 H+ (R05237, EC 1.2.1.3). Catalysed by aldehyde dehydrogenase (NAD+): FIV45_04120.
  cis-3-Chloro-2-propene-1-ol => cis-3-Chloroallyl aldehyde. cis-3-Chloro-2-propene-1-ol + NAD+ <=> cis-3-Chloroallyl aldehyde + NADH + H+ (R05234, EC 1.1.1.1). Catalysed by S-(hydroxymethyl)glutathione dehydrogenase / alcohol dehydrogenase: FIV45_14110; alcohol dehydrogenase, propanol-preferring: FIV45_05355.
  cis-3-Chloroallyl aldehyde => cis-3-Chloroacrylic acid. cis-3-Chloroallyl aldehyde + H2O <=> cis-3-Chloroacrylic acid + 2 H+ (R05238, EC 1.2.1.3). Catalysed by aldehyde dehydrogenase (NAD+): FIV45_04120.

This pathway is Chloroalkane and chloroalkene degradation - Paremcibacter congregatus.
KEGG pathway ecog00625
Class: Metabolism > Xenobiotics biodegradation and metabolism
